L-lysine biosynthesis via DAP pathway in Rickettsia amblyommatis str. Ac/Pa

Class: Amino-acid biosynthesis. Proteins placed by automatic annotation (unreviewed entries).

Sub-pathway: (S)-tetrahydrodipicolinate from L-aspartate
Step 1 of 4: aspartate kinase (EC 2.7.2.4). Genes: APHACPA_0086 (A0A0F3MZI1)
  L-aspartate + ATP = 4-phospho-L-aspartate + ADP [RHEA:23776]
Step 2 of 4: aspartate-semialdehyde dehydrogenase (EC 1.2.1.11). Genes: asd (APHACPA_0904, A0A0F3N1J5)
  L-aspartate 4-semialdehyde + phosphate + NADP(+) = 4-phospho-L-aspartate + NADPH + H(+) [RHEA:24284]
Step 3 of 4: 4-hydroxy-tetrahydrodipicolinate synthase (EC 4.3.3.7). Genes: dapA (APHACPA_1107, A0A0F3N352)
  L-aspartate 4-semialdehyde + pyruvate = (2S,4S)-4-hydroxy-2,3,4,5-tetrahydrodipicolinate + H2O + H(+) [RHEA:34171]
Step 4 of 4: 4-hydroxy-tetrahydrodipicolinate reductase (EC 1.17.1.8). Genes: dapB (APHACPA_0585, A0A0F3N0M8)
  (S)-2,3,4,5-tetrahydrodipicolinate + NAD(+) + H2O = (2S,4S)-4-hydroxy-2,3,4,5-tetrahydrodipicolinate + NADH + H(+) [RHEA:35323]
  (S)-2,3,4,5-tetrahydrodipicolinate + NADP(+) + H2O = (2S,4S)-4-hydroxy-2,3,4,5-tetrahydrodipicolinate + NADPH + H(+) [RHEA:35331]

Sub-pathway: LL-2,6-diaminopimelate from (S)-tetrahydrodipicolinate (succinylase route)
Step 1 of 3: 2,3,4,5-tetrahydropyridine-2,6-dicarboxylate N-succinyltransferase (EC 2.3.1.117). Genes: dapD (APHACPA_0658, A0A0F3N1T9)
  (S)-2,3,4,5-tetrahydrodipicolinate + succinyl-CoA + H2O = (S)-2-succinylamino-6-oxoheptanedioate + CoA [RHEA:17325]
Step 3 of 3: succinyl-diaminopimelate desuccinylase (EC 3.5.1.18). Genes: dapE (APHACPA_0313, A0A0F3N333)
  N-succinyl-(2S,6S)-2,6-diaminopimelate + H2O = (2S,6S)-2,6-diaminopimelate + succinate [RHEA:22608]

Sub-pathway: DL-2,6-diaminopimelate from LL-2,6-diaminopimelate
Step 1 of 1: diaminopimelate epimerase (EC 5.1.1.7). Genes: dapF (APHACPA_1087, A0A0F3N306)
  (2S,6S)-2,6-diaminopimelate = meso-2,6-diaminopimelate [RHEA:15393]
